Organism: Boechera stricta
Source: BstrictaCyc enzyme list, placed on PMN pathways by enzyme name (computationally predicted pathway/genome database)

Reactions in order:
1. sucrose + UDP + H+ => UDP-α-D-glucose + β-D-fructofuranose (EC 2.4.1.13)
   enzyme: sucrose synthase, encoded by Bostr.10273s0020, Bostr.3288s0194, Bostr.16335s0023, Bostr.16335s0025, Bostr.16335s0026, Bostr.9638s0039, Bostr.0556s0667, Bostr.15774s0050, Bostr.26527s0127
2. UDP-α-D-glucose + diphosphate <=> α-D-glucopyranose 1-phosphate + UTP + H+ (EC 2.7.7.64, 2.7.7.9)
   no enzyme is linked to this step in the database
3. α-D-glucopyranose 1-phosphate <=> D-glucopyranose 6-phosphate (EC 5.4.2.2)
   enzyme: phosphoglucomutase, encoded by Bostr.10273s0281, Bostr.15774s0329, Bostr.12659s0180, Bostr.26527s0458, Bostr.10273s0271
4. α-D-glucose 6-phosphate <=> β-D-fructofuranose 6-phosphate (EC 5.3.1.9)
   enzyme: glucose-6-phosphate isomerase, encoded by Bostr.7867s0268, Bostr.3148s0219
5. β-D-fructofuranose + ATP => H+ + β-D-fructofuranose 6-phosphate + ADP (EC 2.7.1.4)
   enzyme: fructokinase, encoded by Bostr.19424s0659, Bostr.7867s0757, Bostr.24513s0080, Bostr.15774s0330, Bostr.26675s0129, Bostr.20903s0172, Bostr.25463s0293, Bostr.15654s0050, Bostr.26959s0276, Bostr.25219s0357, Bostr.25219s0360, Bostr.25542s0235, Bostr.10273s0452
   follows step 1

Genes (29): Bostr.10273s0020, Bostr.3288s0194, Bostr.16335s0023, Bostr.16335s0025, Bostr.16335s0026, Bostr.9638s0039, Bostr.0556s0667, Bostr.15774s0050, Bostr.26527s0127, Bostr.10273s0281, Bostr.15774s0329, Bostr.12659s0180, Bostr.26527s0458, Bostr.10273s0271, Bostr.7867s0268, Bostr.3148s0219, Bostr.19424s0659, Bostr.7867s0757, Bostr.24513s0080, Bostr.15774s0330, Bostr.26675s0129, Bostr.20903s0172, Bostr.25463s0293, Bostr.15654s0050, Bostr.26959s0276, Bostr.25219s0357, Bostr.25219s0360, Bostr.25542s0235, Bostr.10273s0452

This is the pathway sucrose degradation II (sucrose synthase)

Identifier: PWY-3801
Pathway class: Sucrose Degradation
Linked pathways: β-D-fructofuranose 6-phosphate -> glycolysis II (from fructose 6-phosphate)
Expected taxonomic range: Cyanobacteriota; Viridiplantae
Evidence in the reference record: experimental

Summary (from the reference record of this pathway):
Oxygen deprivation is a primary stress in plants subjected to flooding. Under low oxygen tensions, plants modify several aspects of their metabolism, in particular by shifting from respiratory to fermentative energy production. Increased activity of the ethanol fermentation pathway from pyruvate allows reoxidation of NADH produced in glycolysis, thus enabling the plant to generate ATP independent of oxidative phosphorylation [PMID 11787018]. Anaerobic treatment of maize seedling was shown to drastically alter the profile of total protein synthesis. In an anaerobic environment 20 proteins, which account for more than 70% of the total translation, are selectively synthesized [PMID 7418006]. Most of the anaerobic proteins identified were found to be enzymes of glycolysis or sugar-phosphate metabolism: sucrose synthase, aldolase, pyruvate decarboxylase, enolase, glucose-6-phosphate isomerase, glyceraldehyde-3-phosphate dehydrogenase, alcohol dehydrogenase [PMID 12509333]. Under anaerobic conditions, sucrose is mobilized from several other pathways to enter glycolysis via its conversion to glucose and fructose. Whereas in an aerobic environment the end-product of glycolysis: pyruvate, is metabolized into acetyl-CoA and carbon dioxide, under anaerobic conditions, pyruvate is metabolized to form either lactate or ethanol. Evidence suggests that the reduction of pyruvate to lactate by lactate dehydrogenase is a minor pathway. Indeed, the lowering of pH concomitant to lactate accumulation is likely to switch off lactate production whilst activating pyruvate decarboxylase involved in the conversion of pyruvate to acetaldehyde, in turn metabolized to ethanol by alcohol dehydrogenase.
